Nucleotide excision repair - Legionella israelensis
KEGG pathway lib03420
Organism: Legionella israelensis (Prokaryotes > Bacteria > other Gammaproteobacteria > Legionella)
Genes are placed on KEGG's reference pathway by orthology. The organism may not use every step.
Class: Genetic Information Processing > Replication and repair

Nucleotide excision repair (NER) is a mechanism to recognize and repair bulky DNA damage caused by compounds, environmental carcinogens, and exposure to UV-light. In humans hereditary defects in the NER pathway are linked to at least three diseases: xeroderma pigmentosum (XP), Cockayne syndrome (CS), and trichothiodystrophy (TTD). The repair of damaged DNA involves at least 30 polypeptides within two different sub-pathways of NER known as transcription-coupled repair (TCR-NER) and global genome repair (GGR-NER). TCR refers to the expedited repair of lesions located in the actively transcribed strand of genes by RNA polymerase II (RNAP II). In GGR-NER the first step of damage recognition involves XPC-hHR23B complex together with XPE complex (in prokaryotes, uvrAB complex). The following steps of GGR-NER and TCR-NER are similar.

Genes:
  E4T55_02075: transcription-repair coupling factor [K03723; EC 5.6.2.4]
  uvrA (E4T55_06655): excinuclease ABC subunit UvrA [K03701]
  uvrB (E4T55_07095): excinuclease ABC subunit UvrB [K03702]
  uvrC (E4T55_05115): excinuclease ABC subunit UvrC [K03703]
  uvrD (E4T55_02650): DNA helicase II [K03657; EC 5.6.2.4]
  polA (E4T55_06630): DNA polymerase I [K02335; EC 2.7.7.7]
  ligA (E4T55_02350): NAD-dependent DNA ligase LigA [K01972; EC 6.5.1.2]
